Glyoxylate and dicarboxylate metabolism in unclassified Ruminococcaceae (metagenomic species pangenome msp_0393)
Subsystem of Gut microbiome atlas model msp_0393, a genome-scale metabolic model of unclassified Ruminococcaceae (metagenomic species pangenome msp_0393). It holds 11 reactions.
The model file names no subsystems; reactions are grouped by the subsystem or pathway that their identifiers have in BiGG, VMH, KEGG or MetaCyc, so a group may be only a fragment of its pathway.

- 4-Hydroxy-2-oxoglutarate -> Pyruvate + Glyoxalate in the cytosol. 4-Hydroxy-2-oxoglutarate glyoxylate-lyase (EC 4.1.3.16, 4.1.1.3, 4.1.2.14), no gene assigned.
- NADPH + Glyoxalate + H+ -> NADP + Glycolate in the cytosol. Glycolate:NADP+ oxidoreductase (EC 1.1.1.79, 1.1.1.26), no gene assigned.
- O2 + Glycolate -> H2O2 + Glyoxalate in the cytosol. (S)-2-Hydroxy-acid:oxygen 2-oxidoreductase (EC 1.1.3.15), no gene assigned.
- NADH + Glyoxalate + H+ -> NAD + Glycolate in the cytosol. Glycolate:NAD+ oxidoreductase (EC 1.1.1.26, 1.1.1.29), no gene assigned.
- NAD + Formate -> NADH + CO2 in the cytosol. Formate:NAD+ oxidoreductase (EC 1.2.1.2), no gene assigned.
- NAD + Glycine + Tetrahydrofolate <-> NADH + CO2 + NH3 + 5-10-Methylenetetrahydrofolate in the cytosol. glycine synthase (EC 2.1.2.10), no gene assigned.
- H2O + 2-Phosphoglycolate -> Phosphate + H+ + Glycolate in the cytosol. 2-Phosphoglycolate phosphohydrolase (EC 3.1.3.18), no gene assigned.
- NAD + 1,2-Ethanediol <-> NADH + H+ + Glycolaldehyde in the cytosol. Glycol:NAD+ oxidoreductase (EC 1.1.1.77), no gene assigned.
- H2O + NAD + Glycolaldehyde -> NADH + 2 H+ + Glycolate in the cytosol. glycolaldehyde:NAD+ oxidoreductase (EC 1.2.1.21), no gene assigned.
- (R)-3-Hydroxybutanoyl-CoA <-> H2O + Crotonyl-CoA in the cytosol. (3R)-3-Hydroxybutanoyl-CoA hydro-lyase (EC 4.2.1.55), no gene assigned.
- 2-Oxoglutarate + L-Glutamine + 2 H+ + 2 Reducedferredoxin -> 2 L-Glutamate + 2 Oxidizedferredoxin in the cytosol. L-Glutamate:ferredoxin oxidoreductase (transaminating) (EC 1.4.7.1), no gene assigned.